Organism: Rossellomorea aquimaris. Proteins placed by automatic annotation (unreviewed entries).

Sub-pathway: L-homoserine from L-aspartate
Step 1 of 3: aspartate kinase (EC 2.7.2.4). Genes: BHE18_19875 (A0A1J6VZK8), BHE18_05960 (A0A1J6W3J3), BHE18_13910 (A0A1J6W547)
  L-aspartate + ATP = 4-phospho-L-aspartate + ADP [RHEA:23776]
Step 2 of 3: aspartate-semialdehyde dehydrogenase (EC 1.2.1.11). Genes: asd (BHE18_05965, A0A1J6W213)
  L-aspartate 4-semialdehyde + phosphate + NADP(+) = 4-phospho-L-aspartate + NADPH + H(+) [RHEA:24284]
Step 3 of 3: homoserine dehydrogenase (EC 1.1.1.3). Genes: BHE18_11425 (A0A1J6VWU4)
  L-homoserine + NADP(+) = L-aspartate 4-semialdehyde + NADPH + H(+) [RHEA:15761]

Sub-pathway: L-methionine from L-homocysteine (MetH route)
Step 1 of 1: methionine synthase (EC 2.1.1.13). Genes: BHE18_05350 (A0A1J6WW52)
  (6S)-5-methyl-5,6,7,8-tetrahydrofolate + L-homocysteine = (6S)-5,6,7,8-tetrahydrofolate + L-methionine [RHEA:11172]

Sub-pathway: O-acetyl-L-homoserine from L-homoserine
Step 1 of 1: homoserine O-acetyltransferase (EC 2.3.1.31). Genes: metXA (BHE18_01505, A0A1J6WUS7)
  L-homoserine + acetyl-CoA = O-acetyl-L-homoserine + CoA [RHEA:13701]

Pathway: L-methionine biosynthesis via de novo pathway (amino-acid biosynthesis) in Rossellomorea aquimaris.
